Organism: Aliiruegeria haliotis. Proteins placed by automatic annotation (unreviewed entries).

Sub-pathway: D-ribose 5-phosphate from D-ribulose 5-phosphate (non-oxidative stage)
Step 1 of 1: ribose-5-phosphate isomerase (EC 5.3.1.6). Genes: rpiA (CLV78_104220, A0A2T0RRD1)
  aldehydo-D-ribose 5-phosphate = D-ribulose 5-phosphate [RHEA:14657]

Sub-pathway: D-glyceraldehyde 3-phosphate and beta-D-fructose 6-phosphate from D-ribose 5-phosphate and D-xylulose 5-phosphate (non-oxidative stage)
Step 2 of 3: transaldolase (EC 2.2.1.2). Genes: tal (CLV78_106182, A0A2T0RNC1)
  D-sedoheptulose 7-phosphate + D-glyceraldehyde 3-phosphate = D-erythrose 4-phosphate + beta-D-fructose 6-phosphate [RHEA:17053]

Sub-pathway: D-ribulose 5-phosphate from D-glucose 6-phosphate (oxidative stage)
Step 1 of 3: glucose-6-phosphate dehydrogenase (NADP(+)) (EC 1.1.1.49); glucose-6-phosphate dehydrogenase [NAD(P)(+)] (EC 1.1.1.363). Genes: zwf (CLV78_10961, A0A2T0RJV9)
  D-glucose 6-phosphate + NADP(+) = 6-phospho-D-glucono-1,5-lactone + NADPH + H(+) [RHEA:15841]
Step 2 of 3: 6-phosphogluconolactonase (EC 3.1.1.31). Genes: pgl (CLV78_10962, A0A2T0RJU6)
  6-phospho-D-glucono-1,5-lactone + H2O = 6-phospho-D-gluconate + H(+) [RHEA:12556]
Step 3 of 3: phosphogluconate dehydrogenase (NADP(+)-dependent, decarboxylating) (EC 1.1.1.44). Genes: CLV78_1011019 (A0A2T0S0G2)
  6-phospho-D-gluconate + NADP(+) = D-ribulose 5-phosphate + CO2 + NADPH [RHEA:10116]

Pathway: pentose phosphate pathway (carbohydrate degradation) in Aliiruegeria haliotis.
